Protoporphyrin-IX biosynthesis in Legionella sainthelensi

Class: Porphyrin-containing compound metabolism. Proteins placed by automatic annotation (unreviewed entries).

Sub-pathway: 5-aminolevulinate from L-glutamyl-tRNA(Glu)
Step 1 of 2: glutamyl-tRNA reductase (EC 1.2.1.70). Genes: hemA (CAB17_07010, A0A2H5FJY0)
  (S)-4-amino-5-oxopentanoate + tRNA(Glu) + NADP(+) = L-glutamyl-tRNA(Glu) + NADPH + H(+) [RHEA:12344]
Step 2 of 2: glutamate-1-semialdehyde 2,1-aminomutase (EC 5.4.3.8). Genes: hemL (CAB17_14365, A0A2H5FNM4)
  (S)-4-amino-5-oxopentanoate = 5-aminolevulinate [RHEA:14265]

Sub-pathway: coproporphyrinogen-III from 5-aminolevulinate
Step 1 of 4: porphobilinogen synthase (EC 4.2.1.24). Genes: CAB17_09725 (A0A2H5FL81)
  2 5-aminolevulinate = porphobilinogen + 2 H2O + H(+) [RHEA:24064]
Step 2 of 4: hydroxymethylbilane synthase (EC 2.5.1.61). Genes: hemC (CAB17_05710, A0A2H5FJA0)
  4 porphobilinogen + H2O = hydroxymethylbilane + 4 NH4(+) [RHEA:13185]
Step 3 of 4: uroporphyrinogen-III synthase (EC 4.2.1.75). Genes: CAB17_05705 (A0A2H5FJ98)
  hydroxymethylbilane = uroporphyrinogen III + H2O [RHEA:18965]
Step 4 of 4: uroporphyrinogen decarboxylase (EC 4.1.1.37). Genes: hemE (CAB17_17850, A0A2H5FQ37)
  uroporphyrinogen III + 4 H(+) = coproporphyrinogen III + 4 CO2 [RHEA:19865]

Sub-pathway: protoporphyrinogen-IX from coproporphyrinogen-III (O2 route)
Step 1 of 1: coproporphyrinogen oxidase (EC 1.3.3.3). Genes: hemF (CAB17_10855, A0A2H5FLS7)
  coproporphyrinogen III + O2 + 2 H(+) = protoporphyrinogen IX + 2 CO2 + 2 H2O [RHEA:18257]

Sub-pathway: protoporphyrin-IX from protoporphyrinogen-IX
Step 1 of 1. Genes: CAB17_14375 (A0A2H5FNL0)
  protoporphyrinogen IX + 3 A = protoporphyrin IX + 3 AH2 [RHEA:62000]
